# Viral life cycle - HIV-1 - Plutella xylostella (diamondback moth)
KEGG pathway pxy03250
Organism: Plutella xylostella (diamondback moth) (Eukaryotes > Animals > Insects > Lepidoptera)
Derived from the reference map by orthology, which does not show that the pathway is active here.
Class: Genetic Information Processing > Information processing in viruses

## Interactions and regulation (reference wiring, genes placed by orthology)
  Key: -> activation, -| inhibition, => induced expression, =| repressed expression, --- binding, -+- dissociation, ..> indirect effect, -/- lost interaction, ... state change.
  Hrs --- TSG101
  Ran --- emb
  Cdk9 phosphorylates Nelf-A group (Nelf-A, NELF-B, TH1, Nelf-E) and spt4

## Genes
  105388793: PC4 and SFRS1-interacting protein [K25057]
  105398176: putative peptidyl-prolyl cis-trans isomerase dodo [K09578; EC 5.2.1.8]
  105398722: putative peptidyl-prolyl cis-trans isomerase dodo [K09578; EC 5.2.1.8]
  Snr1 (105380552): SWI/SNF-related matrix-associated actin-dependent regulator of chromatin subfamily B member 1-A isoform X1 [K11648]
  Cpsf6 (105381269): cleavage and polyadenylation specificity factor subunit 6 isoform X1 [K14398]
  LOC125491289 (125491289): nuclear pore complex protein Nup153-like [K14296]
  Gcn5 (105380012): histone acetyltransferase KAT2A [K06062; EC 2.3.1.48]
  Cdk9 (105397544): cyclin-dependent kinase 9 [K02211; EC 2.7.11.22, 2.7.11.23]
  Su(Tpl) (105396517): RNA polymerase II elongation factor Ell isoform X1 [K15183]
  105392764: protein AF-9 [K15187]
  Nelf-A (105384502): negative elongation factor A [K15179]
  NELF-B (105391375): negative elongation factor B [K15180]
  TH1 (105394785): negative elongation factor D [K15181]
  Nelf-E (105380308): negative elongation factor E [K15182]
  spt4 (105393107): transcription elongation factor SPT4 [K15171]
  emb (105381447): exportin-1 [K14290]
  Ran (105386728): GTP-binding nuclear protein Ran [K07936]
  Hrs (105384469): hepatocyte growth factor-regulated tyrosine kinase substrate isoform X1 [K12182]
  TSG101 (105391388): tumor susceptibility gene 101 protein [K12183]
  Vps20 (105398469): charged multivesicular body protein 6-A [K12195]
  shrb (105396929): charged multivesicular body protein 4b [K12194]
  ALiX (105387848): programmed cell death 6-interacting protein [K12200]
